# Protein homeostasis > ubiquitin-proteasome system > 26S proteasome > 19S regulatory particle

Organism: Magnolia biondii
Source: MapMan bin assignment (PLAZA 5.0)

Protein homeostasis > ubiquitin-proteasome system > 26S proteasome > 19S regulatory particle > ATPase components (12):
MBI04_g00947_MAGBIO, MBI09_g15824_MAGBIO, MBI10_g00747_MAGBIO, MBI13_g06835_MAGBIO, MBI14_g22130_MAGBIO, MBI14_g45920_MAGBIO, MBI15_g32282_MAGBIO, MBI16_g23304_MAGBIO, MBI16_g23835_MAGBIO, MBI16_g44341_MAGBIO, MBI17_g35768_MAGBIO, MBI18_g37560_MAGBIO

Protein homeostasis > ubiquitin-proteasome system > 26S proteasome > 19S regulatory particle > non-ATPase components (25):
- MBI06_g39481_MAGBIO
- MBI14_g04428_MAGBIO
- MBI11_g19363_MAGBIO
- MBI04_g03345_MAGBIO
- MBI06_g05239_MAGBIO
- MBI05_g33513_MAGBIO
- MBI17_g25603_MAGBIO
- MBI17_g01811_MAGBIO
- MBI09_g26549_MAGBIO
- MBI04_g20977_MAGBIO
- MBI18_g28949_MAGBIO
- MBI19_g01950_MAGBIO
- MBI07_g07811_MAGBIO
- MBI17_g19092_MAGBIO
- MBI10_g36393_MAGBIO
- MBI07_g38937_MAGBIO
- MBI18_g28676_MAGBIO
- MBI06_g43853_MAGBIO
- MBI05_g30572_MAGBIO
- MBI06_g42852_MAGBIO
- MBI13_g31572_MAGBIO
- MBI18_g36191_MAGBIO
- MBI17_g25602_MAGBIO
- MBI18_g36189_MAGBIO
- MBI18_g28675_MAGBIO

Identifier: 19.2.5.2
Parent bin: Protein homeostasis > ubiquitin-proteasome system > 26S proteasome
Child terms with annotated genes: Protein homeostasis > ubiquitin-proteasome system > 26S proteasome > 19S regulatory particle > ATPase components (12); Protein homeostasis > ubiquitin-proteasome system > 26S proteasome > 19S regulatory particle > non-ATPase components (25)
